A KEGG organism pathway
Organism: Myxococcus sp. MxC21-1 (Prokaryotes > Bacteria > Myxococcota > Myxococcus)
Derived from the reference map by orthology, which does not show that the pathway is active here.

[Reaction sequence 1 (genes listed for only part of it)]
1) L-Glutamate => L-Glutamyl-tRNA(Glu). tRNA(Glu) + L-Glutamate + ATP <=> L-Glutamyl-tRNA(Glu) + Diphosphate + AMP (R05578, EC 6.1.1.17). Catalysed by glutamyl-tRNA synthetase: gluQRS (QEG98_07100), gltX (QEG98_14195).
2) L-Glutamyl-tRNA(Glu) => (S)-4-Amino-5-oxopentanoate. Reaction R04109. No gene is listed for this step.
3) (S)-4-Amino-5-oxopentanoate => 5-Aminolevulinate. 5-Aminolevulinate <=> (S)-4-Amino-5-oxopentanoate (R02272, EC 5.4.3.8). Catalysed by glutamate-1-semialdehyde 2,1-aminomutase: hemL (QEG98_02430).
4) 5-Aminolevulinate => Porphobilinogen. 2 5-Aminolevulinate <=> Porphobilinogen + 2 H2O (R00036, EC 4.2.1.24). Catalysed by porphobilinogen synthase: hemB (QEG98_21965).
5) Porphobilinogen => Hydroxymethylbilane. Reaction R00084. No gene is listed for this step.
6) Hydroxymethylbilane => Uroporphyrinogen III. Reaction R03165. No gene is listed for this step.
7) Uroporphyrinogen III => Coproporphyrinogen III. Uroporphyrinogen III <=> Coproporphyrinogen III + 4 CO2 (R03197, EC 4.1.1.37). Catalysed by uroporphyrinogen decarboxylase: hemE (QEG98_29555).
8) Coproporphyrinogen III => Protoporphyrinogen IX. Coproporphyrinogen III + Oxygen <=> Protoporphyrinogen IX + 2 CO2 + 2 H2O (R03220, EC 1.3.3.3). Catalysed by coproporphyrinogen III oxidase: hemF (QEG98_37745). Alternatively: Coproporphyrinogen III + 2 S-Adenosyl-L-methionine <=> Protoporphyrinogen IX + 2 CO2 + 2 L-Methionine + 2 5'-Deoxyadenosine (R06895, EC 1.3.98.3). Catalysed by oxygen-independent coproporphyrinogen III oxidase: QEG98_15405, hemN (QEG98_30365).
9) Protoporphyrinogen IX => Protoporphyrin. Reaction R03222 or R09489 or R12605. No gene is listed for this step.
10) Protoporphyrin => Heme. Reaction R00310. No gene is listed for this step.

[Further reactions]
Uroporphyrinogen III => Precorrin 2. 2 S-Adenosyl-L-methionine + Uroporphyrinogen III <=> 2 S-Adenosyl-L-homocysteine + Precorrin 2 (R03194, EC 2.1.1.107). Catalysed by uroporphyrin-III C-methyltransferase: cobA (QEG98_12350).
Precorrin 2 => Sirohydrochlorin. Precorrin 2 + NAD+ <=> Sirohydrochlorin + NADH + H+ (R03947, EC 1.3.1.76). Catalysed by precorrin-2 dehydrogenase: QEG98_12355.
Uroporphyrinogen I => Coproporphyrinogen I. Uroporphyrinogen I <=> Coproporphyrinogen I + 4 CO2 (R04972, EC 4.1.1.37). Catalysed by uroporphyrinogen decarboxylase: hemE.
Fe2+ => Fe3+. Oxygen + 4 Fe2+ + 4 H+ <=> 4 Fe3+ + 2 H2O (R00078, EC 1.16.3.1). Catalysed by bacterioferritin: QEG98_15320.
Heme O => Heme A. Heme O + H2O + 2 Acceptor <=> Heme A + 2 Reduced acceptor (R07412, EC 1.17.99.9). Catalysed by heme a synthase: QEG98_03505.

This pathway is Porphyrin metabolism - Myxococcus sp. MxC21-1.
KEGG pathway myx00860
Class: Metabolism > Metabolism of cofactors and vitamins
